One subsystem of AGORA2 Odoribacter splanchnicus ERR1204067, a genome-scale metabolic model of Odoribacter splanchnicus ERR1204067, version 2.01: 9 reactions and 12 genes.
Reactions are grouped by the subsystem they have in other AGORA2 strains.

- D-Glutamate ⇌ L-glutamate in the cytoplasm. glutamate racemase (EC 5.1.1.3), encoded by ERR1204067.contigs.RAST.CDS.2208.
- 4-Aminobutanoate + 2-Oxoglutarate ⇌ L-glutamate + Succinic semialdehyde in the cytoplasm. 4-aminobutyrate transaminase (EC 2.6.1.19), no gene assigned.
- ATP + L-glutamate + Ammonium → ADP + L-glutamine + H+ + phosphate in the cytoplasm. Glutamine Synthetase (EC 6.3.1.2), encoded by ERR1204067.contigs.RAST.CDS.1916 or ERR1204067.contigs.RAST.CDS.2672 or ERR1204067.contigs.RAST.CDS.3748.
- L-glutamine + H2O → L-glutamate + Ammonium in the cytoplasm. glutaminase (EC 1.4.1.13, 1.4.7.1, 3.5.1.2, 3.5.1.38, 4.3.3.6, 6.3.4.2, 6.3.5.2, 6.3.5.4, 6.3.5.5), encoded by ERR1204067.contigs.RAST.CDS.575 or ERR1204067.contigs.RAST.CDS.3018 or ERR1204067.contigs.RAST.CDS.1744.
- L-glutamate + H+ → 4-Aminobutanoate + CO2 in the cytoplasm. Glutamate Decarboxylase (EC 4.1.1.15), encoded by ERR1204067.contigs.RAST.CDS.3561.
- L-glutamate + H2O + NADP+ ⇌ 2-Oxoglutarate + H+ + NADPH + Ammonium in the cytoplasm. glutamate dehydrogenase (NADP) (EC 1.4.1.4), encoded by ERR1204067.contigs.RAST.CDS.3074 or ERR1204067.contigs.RAST.CDS.3725.
- 2 L-glutamate + NADP+ ⇌ 2-Oxoglutarate + L-glutamine + H+ + NADPH in the cytoplasm. L-Glutamate:NADP+ oxidoreductase (transaminating) (EC 1.4.1.13), encoded by unknown gene and ERR1204067.contigs.RAST.CDS.3540.
- 1-Pyrroline-5-carboxylate + 2 H2O + NAD+ → L-glutamate + H+ + NADH in the cytoplasm. 1-pyrroline-5-carboxylate dehydrogenase (EC 1.5.1.12), encoded by ERR1204067.contigs.RAST.CDS.2320.
- L-Glutamate 5-semialdehyde + H2O + NAD+ → L-glutamate + 2 H+ + NADH in the cytoplasm. 1-pyrroline-5-carboxylate dehydrogenase (EC 1.5.1.12), encoded by ERR1204067.contigs.RAST.CDS.2320.

Genes: ERR1204067.contigs.RAST.CDS.1916, ERR1204067.contigs.RAST.CDS.2672, ERR1204067.contigs.RAST.CDS.3748, ERR1204067.contigs.RAST.CDS.3561, ERR1204067.contigs.RAST.CDS.3074, ERR1204067.contigs.RAST.CDS.3725, ERR1204067.contigs.RAST.CDS.575, ERR1204067.contigs.RAST.CDS.3018, ERR1204067.contigs.RAST.CDS.1744, ERR1204067.contigs.RAST.CDS.3540, ERR1204067.contigs.RAST.CDS.2208, ERR1204067.contigs.RAST.CDS.2320

Subsystem: Glutamate metabolism